O-Antigen nucleotide sugar biosynthesis - Vibrio japonicus
KEGG pathway vjp00541
Organism: Vibrio japonicus (Prokaryotes > Bacteria > other Gammaproteobacteria > Vibrio)
Derived from the reference map by orthology, which does not show that the pathway is active here.
Class: Metabolism > Glycan biosynthesis and metabolism

## ADP-LDmanHep biosynthesis, sedoheptulose-7P => ADP-LDmanHep (module M00064, complete in this genome)
Step 1: Sedoheptulose 7-phosphate <=> D-glycero-beta-D-manno-Heptose 7-phosphate (R05645, EC 5.3.1.28). Catalysed by D-sedoheptulose 7-phosphate isomerase: lpcA (NP165_09510), NP165_18365.
Step 2: D-glycero-beta-D-manno-Heptose 7-phosphate => D-glycero-beta-D-manno-Heptose 1,7-bisphosphate. ATP + D-glycero-beta-D-manno-Heptose 7-phosphate <=> ADP + D-glycero-beta-D-manno-Heptose 1,7-bisphosphate (R05646, EC 2.7.1.167). Catalysed by D-beta-D-heptose 7-phosphate kinase / D-beta-D-heptose 1-phosphate adenosyltransferase: hldE (NP165_02490).
Step 3: D-glycero-beta-D-manno-Heptose 1,7-bisphosphate => D-glycero-beta-D-manno-Heptose 1-phosphate. D-glycero-beta-D-manno-Heptose 1,7-bisphosphate + H2O <=> D-glycero-beta-D-manno-Heptose 1-phosphate + Orthophosphate (R05647, EC 3.1.3.82). Catalysed by D-glycero-D-manno-heptose 1,7-bisphosphate phosphatase: gmhB (NP165_03315).
Step 4: D-glycero-beta-D-manno-Heptose 1-phosphate => ADP-D-glycero-beta-D-manno-heptose. ATP + D-glycero-beta-D-manno-Heptose 1-phosphate <=> Diphosphate + ADP-D-glycero-beta-D-manno-heptose (R05644, EC 2.7.7.70). Catalysed by D-beta-D-heptose 7-phosphate kinase / D-beta-D-heptose 1-phosphate adenosyltransferase: hldE.
Step 5: ADP-D-glycero-beta-D-manno-heptose <=> ADP-L-glycero-beta-D-manno-heptose (R05176, EC 5.1.3.20). Catalysed by ADP-L-glycero-D-manno-heptose 6-epimerase: rfaD (NP165_12430).

## CMP-KDO biosynthesis, ribulose-5P => CMP-KDO (module M00063, complete in this genome)
Step 1: D-Ribulose 5-phosphate <=> D-Arabinose 5-phosphate. D-Arabinose 5-phosphate <=> D-Ribulose 5-phosphate (R01530, EC 5.3.1.13). Catalysed by arabinose-5-phosphate isomerase: NP165_11620, NP165_12375.
Step 2: D-Arabinose 5-phosphate => 3-Deoxy-D-manno-octulosonate 8-phosphate. 3-Deoxy-D-manno-octulosonate 8-phosphate + Orthophosphate <=> Phosphoenolpyruvate + D-Arabinose 5-phosphate + H2O (R03254, EC 2.5.1.55). Catalysed by 2-dehydro-3-deoxyphosphooctonate aldolase (KDO 8-P synthase): kdsA (NP165_03890), kdsA (NP165_12385).
Step 3: 3-Deoxy-D-manno-octulosonate 8-phosphate => 3-Deoxy-D-manno-octulosonate. 3-Deoxy-D-manno-octulosonate 8-phosphate + H2O <=> 3-Deoxy-D-manno-octulosonate + Orthophosphate (R03350, EC 3.1.3.45). Catalysed by 3-deoxy-D-manno-octulosonate 8-phosphate phosphatase (KDO 8-P phosphatase): kdsC (NP165_11625).
Step 4: 3-Deoxy-D-manno-octulosonate => CMP-3-deoxy-D-manno-octulosonate. CTP + 3-Deoxy-D-manno-octulosonate <=> Diphosphate + CMP-3-deoxy-D-manno-octulosonate (R03351, EC 2.7.7.38). Catalysed by 3-deoxy-manno-octulosonate cytidylyltransferase (CMP-KDO synthetase): kdsB (NP165_05205), kdsB (NP165_12380).

## dTDP-L-Rha biosynthesis, Glc-1P => dTDP-L-Rha (module M00793, complete in this genome)
Step 1: D-Glucose 1-phosphate => dTDP-glucose. dTTP + D-Glucose 1-phosphate <=> Diphosphate + dTDP-glucose (R02328, EC 2.7.7.24). Catalysed by glucose-1-phosphate thymidylyltransferase: rfbA (NP165_09985).
Step 2: dTDP-glucose => dTDP-4-oxo-6-deoxy-D-glucose. dTDP-glucose <=> dTDP-4-oxo-6-deoxy-D-glucose + H2O (R06513, EC 4.2.1.46). Catalysed by dTDP-glucose 4,6-dehydratase: rfbB (NP165_09960).
Step 3: dTDP-4-oxo-6-deoxy-D-glucose <=> dTDP-4-dehydro-beta-L-rhamnose (R06514, EC 5.1.3.13). Catalysed by dTDP-4-dehydrorhamnose 3,5-epimerase: rfbC (NP165_09980).
Step 4: dTDP-4-dehydro-beta-L-rhamnose => dTDP-L-rhamnose. dTDP-L-rhamnose + NADP+ <=> dTDP-4-dehydro-beta-L-rhamnose + NADPH + H+ (R02777, EC 1.1.1.133). Catalysed by dTDP-4-dehydrorhamnose reductase: rfbD (NP165_09965).

## GDP-DDmanHep biosynthesis, sedoheptulose-7P => GDP-DDmanHep (module M01028, complete in this genome)
Step 1: Sedoheptulose 7-phosphate <=> D-glycero-alpha-D-manno-Heptose 7-phosphate (R09769, EC 5.3.1.28). Catalysed by D-sedoheptulose 7-phosphate isomerase: lpcA, NP165_18365.
Step 2: D-glycero-alpha-D-manno-Heptose 7-phosphate => D-glycero-alpha-D-manno-Heptose 1,7-bisphosphate. D-glycero-alpha-D-manno-Heptose 7-phosphate + ATP <=> D-glycero-alpha-D-manno-Heptose 1,7-bisphosphate + ADP (R09770, EC 2.7.1.168). Catalysed by D-glycero-alpha-D-manno-heptose-7-phosphate kinase: NP165_18370.
Step 3: D-glycero-alpha-D-manno-Heptose 1,7-bisphosphate => D-glycero-alpha-D-manno-Heptose 1-phosphate. D-glycero-alpha-D-manno-Heptose 1,7-bisphosphate + H2O <=> D-glycero-alpha-D-manno-Heptose 1-phosphate + Orthophosphate (R09771, EC 3.1.3.83). Catalysed by D-glycero-D-manno-heptose 1,7-bisphosphate phosphatase: gmhB.
Step 4: D-glycero-alpha-D-manno-Heptose 1-phosphate => GDP-D-glycero-alpha-D-manno-heptose. D-glycero-alpha-D-manno-Heptose 1-phosphate + GTP <=> GDP-D-glycero-alpha-D-manno-heptose + Diphosphate (R09772, EC 2.7.7.71). Catalysed by D-glycero-alpha-D-manno-heptose 1-phosphate guanylyltransferase: NP165_18360.

## UDP-ManNAcA biosynthesis, UDP-GlcNAc => UDP-ManNAcA (module M01014, complete in this genome)
Step 1: UDP-N-acetyl-alpha-D-glucosamine <=> UDP-N-acetyl-D-mannosamine (R00420, EC 5.1.3.14). Catalysed by UDP-N-acetylglucosamine 2-epimerase (non-hydrolysing): wecB (NP165_16220).
Step 2: UDP-N-acetyl-D-mannosamine => UDP-N-acetyl-D-mannosaminouronate. UDP-N-acetyl-D-mannosamine + 2 NAD+ + H2O <=> UDP-N-acetyl-D-mannosaminouronate + 2 NADH + 2 H+ (R03317, EC 1.1.1.336). Catalysed by UDP-N-acetyl-D-mannosaminuronic acid dehydrogenase: wecC (NP165_16215).

## Further reactions
UDP-glucose => UDP-glucuronate. UDP-glucose + H2O + 2 NAD+ <=> UDP-glucuronate + 2 NADH + 2 H+ (R00286, EC 1.1.1.22). Catalysed by UDPglucose 6-dehydrogenase: NP165_12325.
N-Acetyl-D-mannosamine => N-Acetyl-D-mannosamine 6-phosphate. ATP + N-Acetyl-D-mannosamine <=> ADP + N-Acetyl-D-mannosamine 6-phosphate (R02705, EC 2.7.1.60). Catalysed by N-acylmannosamine kinase: NP165_17325.
N-Acetylneuraminate => N-Acetyl-D-mannosamine. N-Acetylneuraminate <=> N-Acetyl-D-mannosamine + Pyruvate (R01811, EC 4.1.3.3). Catalysed by N-acetylneuraminate lyase: NP165_17350.
D-Glucose 1-phosphate <=> UDP-glucose. UTP + D-Glucose 1-phosphate <=> Diphosphate + UDP-glucose (R00289, EC 2.7.7.9). Catalysed by UTP--glucose-1-phosphate uridylyltransferase: galU (NP165_01700).
N-Acetyl-alpha-D-glucosamine 1-phosphate => UDP-N-acetyl-alpha-D-glucosamine. UTP + N-Acetyl-alpha-D-glucosamine 1-phosphate <=> Diphosphate + UDP-N-acetyl-alpha-D-glucosamine (R00416, EC 2.7.7.23). Catalysed by bifunctional UDP-N-acetylglucosamine pyrophosphorylase / glucosamine-1-phosphate N-acetyltransferase: glmU (NP165_13155).

## Modules complete in this genome
CMP-KDO biosynthesis, ribulose-5P => CMP-KDO (M00063)
ADP-LDmanHep biosynthesis, sedoheptulose-7P => ADP-LDmanHep (M00064)
dTDP-L-Rha biosynthesis, Glc-1P => dTDP-L-Rha (M00793)
GDP-DDmanHep biosynthesis, sedoheptulose-7P => GDP-DDmanHep (M01028)
UDP-ManNAcA biosynthesis, UDP-GlcNAc => UDP-ManNAcA (M01014)
